Organism: Chenopodium quinoa
Source: MapMan bin assignment (MapMan store resource 546)

Genes assigned to this bin (2):
- aur62003554-ra
- aur62017868-ra

MapMan bin: Cell division > DNA replication > maturation > flap structure-specific endonuclease (FEN1)
Identifier: 13.1.4.2
Parent bin: Cell division > DNA replication > maturation
